Organism: Cryobacterium zongtaii. Proteins placed by automatic annotation (unreviewed entries).

Sub-pathway: UMP from uracil
Step 1 of 1: uracil phosphoribosyltransferase (EC 2.4.2.9). Genes: upp (C3B61_18755, A0A2S3Z6U3)
  UMP + diphosphate = 5-phospho-alpha-D-ribose 1-diphosphate + uracil [RHEA:13017]

Pathway: UMP biosynthesis via salvage pathway (pyrimidine metabolism) in Cryobacterium zongtaii.
